# LOC103847294 targets

Organism: Brassica rapa
Source: PlantRegMap

Genes with the motif in their promoter (1488):
LOC103834368 LOC103863605 LOC103834151 LOC103851126 LOC103866186 LOC103829892 LOC103828506 LOC103849739 LOC103849806 LOC103871850 LOC103855763 LOC103851720 LOC103832003 LOC103857867 LOC103828415 LOC103855789 LOC103846201 LOC103828072 LOC103838817 LOC103845268 LOC103858622 LOC103875414 LOC103837439 MIR171D LOC103830625
LOC103843063 LOC103852648 LOC103863800 LOC103834403 LOC103872415 LOC103863767 LOC103835995 LOC103840058 LOC103859910 LOC103861619 LOC103842308 LOC103840329 LOC103867465 LOC103870641 LOC103834671 LOC103849824 LOC103864360 LOC103849117 LOC103831448 LOC103848025 LOC103829149 LOC103870434 LOC103843772 LOC103844635 LOC103852711
LOC103872104 LOC103858280 LOC103863421 LOC103832466 LOC103847172 LOC103853190 LOC103847192 LOC103852727 LOC103841712 LOC103851728 LOC103842428 LOC103855454 LOC103851335 LOC103872801 LOC103855139 LOC103850125 LOC103827568 LOC103871701 LOC103866910 LOC103847316 LOC103872242 LOC103852177 LOC103859707 LOC103850586 LOC103844198
LOC103838767 LOC103834554 LOC103866714 LOC103870806 LOC103867923 LOC103860892 LOC103868729 LOC103851278 LOC103871989 LOC103870190 LOC103853282 LOC103859831 LOC103840962 LOC103858207 LOC103874980 LOC103842967 LOC103859113 LOC103831802 LOC103837461 LOC103862435 LOC103856414 LOC103842393 LOC103870240 LOC103827598 LOC103852442
LOC103833518 LOC103850948 LOC103841818 LOC103833470 LOC103848868 LOC103872408 LOC103861006 LOC103847124 LOC103848732 LOC103861798 LOC103838250 LOC103874540 LOC103837175 LOC103863493 LOC103827850 LOC103856270 LOC103844803 LOC103843802 LOC103850560 LOC103843463 LOC103857942 TRNAF-GAA LOC103864444 LOC103863625 LOC103872886
LOC103861016 LOC103866517 LOC103863290 LOC103850950 LOC103827781 LOC103859905 LOC103874339 LOC103860697 LOC103853594 LOC103873664 LOC103839694 LOC103869488 LOC103872247 LOC103845177 LOC103832341 LOC103867662 LOC103837093 LOC103835618 LOC103870513 LOC103832458 LOC103869068 LOC103859562 LOC103843884 LOC103849304 LOC103830198
LOC103860487 LOC103845903 LOC103867555 LOC103855105 LOC103847806 LOC103863524 LOC103841784 LOC103853419 LOC103854221 LOC103873080 LOC103843819 LOC103846859 LOC103855622 LOC103830740 LOC103856389 LOC103870493 LOC103858669 LOC103851297 LOC103841642 LOC103855110 LOC103833901 LOC103828410 LOC103864731 LOC103835536 LOC103855433
LOC103834331 LOC103845079 LOC103831524 LOC103835831 LOC103872378 LOC103834629 LOC103856320 LOC103853194 LOC103849211 LOC103854539 LOC103846310 LOC103844495 LOC103855334 LOC103850735 LOC103869749 LOC103860340 LOC103855523 TRNAK-UUU LOC103854157 LOC103839020 LOC103844385 LOC103837897 LOC103866703 LOC103852396 LOC103834294
TRNAN-GUU LOC103873162 LOC103846862 LOC103850959 LOC103833626 LOC103844092 LOC103857860 LOC103845219 LOC103827655 TRNAT-AGU LOC103828968 LOC103856911 LOC103874086 LOC103830373 LOC103831241 LOC103837888 LOC103837734 LOC103862644 LOC103857613 LOC103873244 LOC103866705 LOC103831663 LOC103854935 LOC103836758 LOC103848216
LOC103839978 LOC103867529 LOC103831006 LOC103831626 LOC103859710 LOC103840194 LOC103860106 LOC103835959 LOC103828299 LOC103832982 LOC103832363 LOC103870334 LOC103862383 LOC103828097 LOC103867426 LOC103845105 LOC103853017 LOC103847631 LOC103866045 LOC103832623 LOC103843988 LOC103833952 LOC103850756 LOC103852224 LOC103850166
LOC103835792 LOC103828137 LOC103860572 LOC103834240 LOC103862434 LOC103848434 LOC103830683 LOC103866466 LOC103859793 LOC103841518 LOC103837117 LOC103841587 LOC103859605 LOC103834393 LOC103869328 LOC103859363 LOC103828948 LOC103830590 LOC103867672 LOC103831884 LOC103850881 LOC103856226 LOC103838684 LOC103834101 LOC103864075
LOC103874085 LOC103835039 LOC103829440 LOC103840180 LOC103840875 LOC103850425 LOC103870854 LOC103832756 LOC103862246 LOC103860443 LOC103866353 LOC103863208 LOC103869198 LOC103858106 LOC103874651 LOC103829402 LOC103869157 LOC103863566 LOC103836027 LOC103869355 LOC103871946 TRNAV-CAC LOC103836652 LOC103873629 LOC103841347
LOC103862005 LOC103863101 LOC103846661 LOC103865294 LOC103853663 LOC103839788 LOC103860891 LOC103850713 LOC103868914 LOC103865764 LOC103845517 LOC103864503 LOC103841640 LOC103859880 LOC103849387 LOC103844255 LOC103843411 LOC103857704 LOC103867551 LOC103845706 LOC103852463 LOC103854565 LOC103860336 LOC103861852 LOC103842990
LOC103838910 LOC103867582 LOC103852124 LOC103870029 LOC103844020 LOC103858783 LOC103853295 LOC103843317 LOC103828222 LOC103833312 LOC103861657 LOC103848003 LOC103844396 LOC103859980 LOC103875005 LOC103830423 LOC103829772 LOC103850246 LOC103835706 LOC103828980 LOC103858395 LOC103842896 LOC103828416 LOC103860903 LOC103831901
LOC103863342 LOC103872798 LOC103869947 LOC103872045 LOC103860096 LOC103840403 LOC103850351 LOC103841772 LOC103829462 LOC103867990 LOC103833496 LOC103828346 LOC103855309 LOC103862219 LOC103840844 LOC103853667 LOC103838792 LOC103832979 LOC103851431 LOC103854212 LOC103847134 LOC103852868 LOC103865589 LOC103833598 LOC103870729
LOC103855057 LOC103837321 LOC103841711 LOC103861035 LOC103846285 LOC103861104 LOC103875085 LOC103837677 LOC103860005 LOC103866871 LOC103834157 LOC103856658 LOC103868661 LOC103864158 LOC103830229 LOC103869219 LOC103850943 LOC103872994 LOC103856468 LOC103846559 LOC103841598 LOC103830592 LOC103844063 LOC103874284 LOC103862465
LOC103840650 LOC103861260 LOC103847999 LOC103831752 LOC103835152 LOC103842658 LOC103873651 LOC103851333 LOC103832805 LOC103857726 LOC103845156 LOC103828719 LOC103857843 LOC103863721 LOC103841338 LOC103862220 LOC103837283 LOC103853229 LOC103836017 LOC103855568 LOC103869423 LOC103835662 LOC103853870 LOC103865065 LOC103851772
LOC103831293 LOC103872511 LOC103865717 LOC103874517 LOC103845484 LOC103861819 LOC103862242 LOC103831327 LOC103837740 LOC103855360 LOC103849914 LOC103871880 LOC103858751 LOC103868867 LOC103854034 TRNAG-CCC LOC103872424 LOC103828728 LOC103873351 LOC103860763 LOC103829962 LOC103845107 LOC103867535 LOC103830753 LOC103870385
LOC103863775 LOC103865891 LOC103828136 LOC103869425 LOC103829211 LOC103842991 LOC103857409 LOC103847145 LOC103846281 LOC103869511 LOC103863115 LOC103856859 LOC103871730 LOC103869535 LOC103864748 LOC103860002 LOC103864201 LOC103871958 LOC103864110 LOC103844798 LOC103867886 LOC103829712 LOC103852030 LOC103859273 LOC103859254
LOC103868897 LOC103844622 LOC103829903 LOC103860958 LOC103836232 LOC103867158 LOC103836296 LOC103855781 LOC103839323 LOC103859794 LOC103875179 LOC103828567 LOC103853111 LOC103841247 LOC103856890 LOC103854273 LOC103839031 LOC103859341 LOC103866497 LOC103841965 LOC103852579 LOC103857602 LOC103840136 LOC103866125 LOC103847646
LOC103859191 LOC103874356 LOC103858256 LOC103851196 LOC103849789 LOC103868994 LOC103851690 LOC103854386 LOC103839010 LOC103836506 LOC103858905 LOC103862496 LOC103845758 LOC103856437 LOC103861292 LOC103828754 LOC103872422 LOC103836266 LOC103866176 LOC103845708 LOC103834813 LOC103870327 LOC103855069 LOC103872425 LOC103865163
LOC103856403 LOC103869004 LOC103871380 LOC103865975 LOC103870037 LOC103832065 LOC103844017 LOC103832539 LOC103864463 LOC103829742 LOC103842355 LOC103870511 LOC103840184 LOC103841723 LOC103834711 LOC103843825 LOC103855340 LOC103836626 LOC103871177 LOC103848636 LOC103846679 LOC103846234 LOC103874295 LOC103831360 LOC103867950
LOC103843084 LOC103841599 LOC103855894 LOC103843176 LOC103859788 LOC103832474 LOC103874612 LOC103844211 LOC103847739 LOC103852267 LOC103847532 LOC103853218 LOC103840130 LOC103870986 LOC103838686 TRNAR-ACG LOC103866877 LOC103861572 LOC103868708 LOC103848404 LOC103849408 LOC103868670 LOC103872630 LOC103842499 LOC103829581
LOC103836040 LOC103847102 LOC103830586 LOC103863892 LOC103849666 LOC103859020 LOC103872217 LOC103871013 LOC103851571 LOC103851257 LOC103853629 LOC103831089 LOC103831173 LOC103856371 LOC103841123 LOC103875008 LOC103843043 LOC103866230 LOC103846181 LOC103866868 LOC103857070 LOC103834448 LOC103830264 LOC103865236 LOC103836863
LOC103841730 LOC103828275 LOC103837737 LOC103850875 LOC103872538 LOC103841545 LOC103852020 LOC103874199 LOC103873276 LOC103872599 LOC103846063 LOC103835076 LOC103861305 LOC103851056 LOC103858240 LOC103842369 LOC103855119 LOC103855337 LOC103838423 LOC103860799 LOC103863965 LOC103856073 LOC103850872 LOC103838498 LOC103839042
LOC103861201 LOC103850538 LOC103874410 LOC103828869 LOC103859491 LOC103856402 LOC103846919 LOC103858680 LOC103870491 LOC103850427 LOC103833389 LOC103846290 LOC103875449 LOC103832639 LOC103870444 TRNAP-AGG LOC103873946 LOC103830732 LOC103864783 LOC103850890 LOC103836741 LOC103835256 LOC103861666 TRNAA-CGC LOC103872054
LOC103851018 LOC103858757 LOC103864408 LOC103867919 LOC103867830 LOC103858315 LOC103848864 LOC103833289 LOC103829251 LOC103867423 LOC103862482 LOC103868115 LOC103841975 LOC103858369 LOC103831508 LOC103863126 LOC103870715 LOC103871118 LOC103837749 LOC103854496 LOC103866887 LOC103835104 LOC103855112 LOC103872750 LOC103860846
LOC103840570 LOC103853090 LOC103872873 LOC103858977 LOC103873621 LOC103830623 LOC103840977 LOC103857810 LOC103835033 LOC103835749 LOC103845727 LOC103855887 LOC103842068 LOC103840618 LOC103840405 LOC103869633 LOC103855252 LOC103858505 LOC103868488 LOC103837927 LOC103832708 LOC103870557 LOC103836471 LOC103853084 LOC103834260
LOC103874587 LOC103869631 LOC103840804 LOC103846871 LOC103868505 LOC103839662 LOC103868773 LOC103833818 LOC103855507 LOC103841007 LOC103842344 LOC103855758 LOC103860535 LOC103847032 LOC103840051 LOC103861694 LOC103869402 LOC103838461 LOC103829401 LOC103875165 LOC103858689 LOC103870594 LOC103836114 LOC103827908 LOC103837755
LOC103869429 LOC103828578 LOC103839141 LOC103829533 LOC103848463 LOC103831956 LOC103874539 LOC103853705 LOC103836426 LOC103854456 LOC103828425 LOC103865345 LOC103848324 LOC103870462 LOC103867668 LOC103830755 LOC103844873 LOC103873335 LOC103845626 LOC103864265 LOC103836323 LOC103860010 LOC103852308 LOC103864676 LOC103860444
LOC103863311 LOC103868345 LOC103865336 LOC103858855 LOC103870046 LOC103838975 LOC103855444 LOC103841884 LOC103860304 LOC103827609 LOC103861245 LOC103845466 LOC103830312 LOC103840843 LOC103843262 LOC103845299 LOC103859244 LOC103857670 LOC103869413 LOC103847410 LOC103838119 LOC103865299 LOC103847440 LOC103837187 LOC103847657
LOC103862117 LOC103868226 LOC103829012 LOC103862507 LOC103869699 LOC103871152 LOC103830208 LOC103828833 LOC103867725 LOC103872038 LOC103854685 LOC103852942 LOC103847154 LOC103861020 LOC103837729 LOC103835652 LOC103843498 LOC103875074 LOC103860497 LOC103843282 LOC103864773 LOC103853724 LOC103847193 LOC103860715 LOC103856170
LOC103844459 LOC103835400 TRNAK-CUU LOC103866488 LOC103872279 LOC103868147 LOC103852612 LOC103853479 LOC103845730 LOC103840695 LOC103867844 LOC103833000 LOC103849696 LOC103838582 LOC103846177 LOC103834003 LOC103873380 LOC103846662 LOC103839353 LOC103860740 LOC103867162 LOC103867673 LOC103845573 LOC103870846 LOC103835697
LOC103855951 LOC103830128 LOC103862772 LOC103864643 LOC103853077 LOC103856210 LOC103852869 LOC103853458 LOC103854581 LOC103831943 LOC103842666 LOC103831262 LOC103869627 LOC103855811 LOC103839719 LOC103832654 LOC103849866 LOC103849227 LOC103835583 LOC103829398 LOC103852889 LOC103862782 LOC103875244 LOC103853445 LOC103857069
LOC103855864 LOC103845068 LOC103853515 LOC103843217 LOC103851602 LOC103856324 LOC103847707 LOC103872539 LOC103847189 LOC103843064 LOC103839313 LOC103844344 LOC103847585 LOC103841421 LOC103835304 LOC103849980 LOC103854626 LOC103837278 LOC103865463 LOC103828731 LOC103866111 LOC103858121 LOC103842606 LOC103862307 LOC103834709
LOC103846218 LOC103836470 LOC103849983 LOC103855638 LOC103828048 LOC103867661 LOC103831106 LOC103863712 LOC103859882 LOC103855006 LOC103858581 LOC103870111 LOC103869175 LOC103846301 LOC103866231 LOC103836474 LOC103857419 LOC103834274 LOC103875090 LOC103871468 LOC103841895 LOC103836334 LOC103839504 LOC103853473 LOC103845529
LOC103828011 LOC103861024 LOC103839575 LOC103843499 LOC103847147 LOC103857748 LOC103868331 LOC103865001 LOC103871343 LOC103844531 LOC103842498 LOC103856682 LOC103830521 LOC103866623 LOC103851480 LOC103829294 LOC103856530 LOC103844196 LOC103842242 LOC103850066 LOC103832016 LOC103829748 LOC103865051 LOC103856891 LOC103857488
LOC103828695 LOC103867509 LOC103853209 LOC103838306 LOC103832970 LOC103841426 LOC103844595 LOC103874891 LOC103874163 LOC103857165 LOC103838146 LOC103836329 LOC103836302 LOC103844119 LOC103845176 LOC103828113 LOC103859286 TRNAA-UGC LOC103847896 LOC103856667 LOC103867778 LOC103857444 LOC103862723 LOC103869874 LOC103827611
LOC103851523 LOC103857247 LOC103829420 LOC103872126 LOC103840831 LOC103837660 LOC103874200 LOC103828345 LOC103830286 LOC103839860 LOC103844515 LOC103838441 LOC103862021 LOC103850132 LOC103864891 LOC103867973 LOC103829593 LOC103835144 LOC103858632 LOC103856224 LOC103838136 LOC103853430 LOC103851097 LOC103863707 LOC103838879
LOC103833969 LOC103864263 LOC103867053 LOC103836574 LOC103858418 LOC103866222 LOC103871758 LOC103870360 LOC103847434 LOC103827900 LOC103845035 LOC103859192 LOC103868381 LOC103866002 LOC103850631 LOC103871653 LOC103869729 LOC103855993 LOC103857604 LOC103865547 LOC103852645 LOC103868651 LOC103851032 LOC103841978 LOC103865074
LOC103851889 LOC103847815 LOC103841766 LOC103866776 LOC103840700 LOC103840149 LOC103856923 LOC103840400 LOC103863570 LOC103857334 LOC103834307 LOC103853881 LOC103854661 LOC103871200 TRNAS-AGA LOC103838415 LOC103846757 LOC103874337 LOC103870430 LOC103834527 LOC103873919 LOC103856637 LOC103875325 LOC103844944 LOC103866019
LOC103835822 LOC103871417 LOC103835375 LOC103865554 LOC103828102 LOC103855102 LOC103840800 LOC103866924 LOC103855359 LOC103866942 LOC103865395 LOC103835103 LOC103836508 LOC103854737 LOC103839898 LOC103870425 LOC103829247 LOC103847114 LOC103861136 LOC103859116 LOC103847691 LOC103828023 LOC103869382 LOC103866372 LOC103851185
LOC103873730 LOC103858664 LOC103829311 LOC103829613 LOC103835620 LOC103859797 LOC103829632 LOC103841733 LOC103868967 LOC103868164 LOC103829620 LOC103858224 LOC103859935 LOC103850313 LOC103835698 LOC103869144 LOC103867247 LOC103845349 LOC103842938 LOC103863727 LOC103875148 LOC103864984 LOC103867014 LOC103859083 LOC103846520
LOC103843177 LOC103837373 LOC103834415 LOC103850238 LOC103873889 LOC103865417 LOC103875180 LOC103845922 LOC103867328 LOC103840507 LOC103866556 LOC103832353 LOC103835806 LOC103861644 LOC103873253 LOC103852111 LOC103854925 LOC103844699 LOC103842067 LOC103869820 LOC103871431 LOC103847173 LOC103853264 LOC103858573 LOC103858466
LOC103851184 LOC103839308 LOC103859082 LOC103870478 LOC103843783 LOC103871703 LOC103866681 LOC103829232 LOC103874921 LOC103846767 LOC103834208 LOC103839403 TRNAH-GUG LOC103848740 LOC103875082 LOC103856691 LOC103857649 LOC103835226 LOC103864679 LOC103864167 LOC103832753 LOC103850606 LOC103855619 LOC103863937 LOC103851011
LOC103863435 LOC103859468 TRNAS-GCU LOC103850237 LOC103844176 TRNAL-CAA LOC103870013 LOC103831260 LOC103870125 LOC103837537 LOC103872267 LOC103855532 LOC103833090 LOC103856937 LOC103835897 LOC103839593 LOC103832619 LOC103831631 LOC103828374 LOC103871052 LOC103839752 LOC103846289 LOC103836800 LOC103854825 LOC103844091
LOC103875241 LOC103828708 LOC103842155 LOC103827732 LOC103867492 LOC103833759 LOC103863918 LOC103843191 LOC103843464 LOC103853376 LOC103856922 LOC103837569 LOC103850882 LOC103844513 LOC103859636 LOC103831172 LOC103854279 LOC103832678 LOC103840625 LOC103832294 LOC103852481 LOC103839699 LOC103836012 LOC103857366 LOC103832158
LOC103844206 TRNAP-UGG LOC103852842 LOC103843395 LOC103830878 LOC103853086 LOC103827599 LOC103836886 LOC103843516 LOC103873146 LOC103872508 LOC103872760 LOC103848316 LOC103846874 LOC103864955 LOC103843385 LOC103840446 LOC103866271 LOC103842977 LOC103836963 LOC103831085 LOC103871394 LOC103871936 LOC103869992 LOC103838078
LOC103870348 LOC103855445 LOC103867696 TRNAL-AAG LOC103866130 LOC103833547 LOC103852304 LOC103866523 LOC103828939 LOC103855104 LOC103834265 LOC103841390 LOC103860432 LOC103854410 LOC103853471 LOC103860247 LOC103846653 LOC103866616 LOC103847840 LOC103865516 LOC103841009 LOC103846102 LOC103867944 LOC103856510 LOC103854848
LOC103844776 LOC103830923 LOC103863893 LOC103873044 LOC103847271 LOC103867951 LOC103835540 LOC103875175 LOC103873443 LOC103845635 LOC103874789 LOC103842511 LOC103856445 LOC103862289 LOC103833327 LOC103832342 LOC103846858 TRNAV-AAC LOC103836906 LOC103856361 LOC103834563 LOC103840894 LOC103861246 LOC103843062 LOC103850728
LOC103866746 LOC103840394 LOC103838747 LOC103858358 LOC103848346 LOC103833181 LOC103856565 LOC103836095 LOC103832351 LOC103866736 LOC103843587 LOC103830806 LOC103830228 LOC103837320 LOC103848505 LOC103848130 LOC103851548 LOC103829313 LOC103856976 LOC103847217 LOC103873038 LOC103868793 LOC103830986 LOC103843141 LOC103843011
LOC103866438 LOC103837023 LOC103842541 LOC103863988 LOC103833514 LOC103853875 LOC103845659 LOC103854408 LOC103836348 LOC103862231 LOC103858523 LOC103872887 LOC103847190 LOC103874762 LOC103846797 LOC103827675 LOC103834061 LOC103843554 LOC103841109 LOC103862169 LOC103850607 LOC103856362 LOC103828110 LOC103843773 LOC103850595
LOC103831243 LOC103846511 LOC103840716 LOC103868705 LOC103837176 LOC103868763 LOC103835930 LOC103845660 LOC103827676 LOC103834804 LOC103830384 LOC103859947 LOC103853681 LOC103870237 LOC103875015 LOC103840249 LOC103875220 LOC103840721 LOC103844173 LOC103846957 LOC103839821 LOC103835310 LOC103868816 LOC103861678 LOC103851348
LOC103857641 LOC103829410 LOC103871700 LOC103839762 LOC103866052 LOC103864154 LOC103864492 LOC103841717 LOC103861596 LOC103871807 LOC103868806 TRNAM-CAU LOC103864146 LOC103834634 LOC103842408 LOC103859011 LOC103848762 LOC103865696 TRNAG-GCC LOC103834000 LOC103863175 LOC103836438 LOC103871791 LOC103869956 LOC103862244
LOC103846756 LOC103858022 LOC103832876 LOC103855141 LOC103860290 LOC103830759 LOC103858981 LOC103851575 LOC103846256 LOC103870031 LOC103844752 LOC103866876 LOC103836933 LOC103860873 LOC103860929 LOC103861496 LOC103845547 LOC103840342 LOC103863989 LOC103854376 LOC103860712 LOC103847699 LOC103830502 LOC103830088 LOC103827806
MIR5654A LOC103866975 LOC103864153 LOC103858176 LOC103849682 LOC103867461 LOC103852294 LOC103872320 LOC103839717 LOC103839760 LOC103837763 LOC103830739 LOC103863832 TRNAR-CCG LOC103830227 LOC103849369 LOC103831953 LOC103830179 LOC103856873 LOC103844174 LOC103860127 LOC103860383 LOC103841001 LOC103851194 LOC103838952
LOC103870563 LOC103841376 LOC103841743 LOC103846671 LOC103844065 LOC103848761 LOC103843665 LOC103846317 LOC103867235 LOC103865924 LOC103829486 LOC103841386 LOC103841176 LOC103840890 LOC103843681 LOC103838218 LOC103831899 LOC103856499 LOC103864604 LOC103843372 LOC103829163 LOC103874283 LOC103847006 LOC103830882 LOC103867902
LOC103851035 LOC103859686 LOC103859028 LOC103855452 LOC103852263 LOC103860742 LOC103850845 LOC103838645 LOC103862450 LOC103852979 LOC103846963 LOC103861296 LOC103841731 LOC103845697 LOC103849942 LOC103858092 LOC103873738 LOC103873509 LOC103858670 LOC103830649 LOC103837465 LOC103863478 LOC103855152 LOC103841294 LOC103831608
LOC103869884 LOC103842019 LOC103870442 LOC103859358 LOC103828230 LOC103874067 LOC103860926 LOC103853964 TRNAV-UAC LOC103844153 LOC103845639 LOC103849368 LOC103833698 LOC103838801 LOC103833828 LOC103860284 LOC103865267 LOC103849570 LOC103850546 LOC103854792 LOC103839492 LOC103870376 LOC103873666 LOC103831556 LOC103832459
LOC103848188 LOC103845896 LOC103848880 LOC103851460 LOC103854568 LOC103846688 LOC103874065 LOC103858587 LOC103860294 LOC103849393 LOC103857299 LOC103866943 LOC103873379
